# Propanoate metabolism - Mycobacterium antarcticum
KEGG pathway myq00640
Organism: Mycobacterium antarcticum (Prokaryotes > Bacteria > Actinomycetota > Mycolicibacterium)
Derived from the reference map by orthology, which does not show that the pathway is active here.
Only part of this genome's gene assignments is listed here.
Class: Metabolism > Carbohydrate metabolism

Reactions
- Propanoyl-CoA <=> Propenoyl-CoA. Electron-transferring flavoprotein + Propanoyl-CoA <=> Reduced electron-transferring flavoprotein + Propenoyl-CoA (R04432, EC 1.3.8.1). Catalysed by butyryl-CoA dehydrogenase: bcd2 (TUM20985_39140).
- Propenoyl-CoA <=> 3-Hydroxypropionyl-CoA. 3-Hydroxypropionyl-CoA <=> Propenoyl-CoA + H2O (R03045, EC 4.2.1.17). Catalysed by enoyl-CoA hydratase: echA8 (TUM20985_12090), TUM20985_17450, TUM20985_38000.
- 3-Oxopropanoate => Acetyl-CoA. 3-Oxopropanoate + CoA + NAD+ <=> Acetyl-CoA + CO2 + NADH + H+ (R00705, EC 1.2.1.18, 1.2.1.27). Catalysed by malonate-semialdehyde dehydrogenase (acetylating) / methylmalonate-semialdehyde dehydrogenase: mmsA_1 (TUM20985_46510), mmsA_2 (TUM20985_55800).
- 3-Oxopropanoate => Acetyl-CoA. 3-Oxopropanoate + CoA + NADP+ <=> Acetyl-CoA + CO2 + NADPH + H+ (R00706, EC 1.2.1.18). Catalysed by malonate-semialdehyde dehydrogenase (acetylating) / methylmalonate-semialdehyde dehydrogenase: mmsA_1, mmsA_2.
- Propanoyl-CoA => (S)-Methylmalonyl-CoA. ATP + Propanoyl-CoA + HCO3- <=> ADP + Orthophosphate + (S)-Methylmalonyl-CoA (R01859, EC 6.4.1.3). Catalysed by acetyl-CoA/propionyl-CoA carboxylase carboxyl transferase subunit: accD6 (TUM20985_20820).
- (S)-Methylmalonyl-CoA <=> (R)-Methylmalonyl-CoA. (R)-Methylmalonyl-CoA <=> (S)-Methylmalonyl-CoA (R02765, EC 5.1.99.1). Catalysed by methylmalonyl-CoA/ethylmalonyl-CoA epimerase: mce (TUM20985_15450).
- (Z)-But-2-ene-1,2,3-tricarboxylate <=> (2S,3R)-3-Hydroxybutane-1,2,3-tricarboxylate. (2S,3R)-3-Hydroxybutane-1,2,3-tricarboxylate <=> (Z)-But-2-ene-1,2,3-tricarboxylate + H2O (R04425, EC 4.2.1.99). Catalysed by aconitate hydratase A / 2-methylisocitrate dehydratase: acnA (TUM20985_31370).
- (2S,3R)-3-Hydroxybutane-1,2,3-tricarboxylate <=> Succinate. (2S,3R)-3-Hydroxybutane-1,2,3-tricarboxylate <=> Pyruvate + Succinate (R00409, EC 4.1.3.30). Catalysed by isocitrate/methylisocitrate lyase: aceA_1 (TUM20985_10650), aceA_2 (TUM20985_50740).
- Propanoyl-CoA <=> Propionyladenylate. Propionyladenylate + CoA <=> AMP + Propanoyl-CoA (R00926, EC 6.2.1.17). Catalysed by propionyl-CoA synthetase: TUM20985_41360.
- Propionyladenylate <=> Propanoate. ATP + Propanoate <=> Diphosphate + Propionyladenylate (R01354, EC 6.2.1.17). Catalysed by propionyl-CoA synthetase: TUM20985_41360.
- Propanoate <=> Propanoyl-CoA. ATP + Propanoate + CoA <=> ADP + Orthophosphate + Propanoyl-CoA (R00920, EC 6.2.1.13). Catalysed by acetate---CoA ligase (ADP-forming): TUM20985_51380.
- Propanoyl phosphate <=> Propanoyl-CoA. Propanoyl-CoA + Orthophosphate <=> Propanoyl phosphate + CoA (R00921, EC 2.3.1.8). Catalysed by phosphate acetyltransferase: pta (TUM20985_51620).
- Enzyme N6-(dihydrolipoyl)lysine => Enzyme N6-(lipoyl)lysine. Enzyme N6-(dihydrolipoyl)lysine + NAD+ <=> Enzyme N6-(lipoyl)lysine + NADH + H+ (R07618, EC 1.8.1.4). Catalysed by dihydrolipoyl dehydrogenase: lpdA (TUM20985_50790).
- Propanoate <=> Propanoyl phosphate. ATP + Propanoate <=> ADP + Propanoyl phosphate (R01353, EC 2.7.2.1). Catalysed by acetate kinase: ackA (TUM20985_51610).
- beta-Alanine <=> 3-Oxopropanoate. beta-Alanine + 2-Oxoglutarate <=> 3-Oxopropanoate + L-Glutamate (R00908, EC 2.6.1.19). Catalysed by 4-aminobutyrate aminotransferase / (S)-3-amino-2-methylpropionate transaminase / 5-aminovalerate transaminase: gabT (TUM20985_33070).
- Acetyl-CoA => Malonyl-CoA. ATP + Acetyl-CoA + HCO3- <=> ADP + Orthophosphate + Malonyl-CoA (R00742, EC 6.4.1.2). Catalysed by acetyl-CoA/propionyl-CoA carboxylase carboxyl transferase subunit: accD6.
- (S)-Methylmalonate semialdehyde => Propanoyl-CoA. (S)-Methylmalonate semialdehyde + CoA + NAD+ <=> Propanoyl-CoA + CO2 + NADH + H+ (R00935, EC 1.2.1.27). Catalysed by malonate-semialdehyde dehydrogenase (acetylating) / methylmalonate-semialdehyde dehydrogenase: mmsA_1, mmsA_2.
- Succinate <=> Succinyl-CoA. ATP + Succinate + CoA <=> ADP + Orthophosphate + Succinyl-CoA (R00405, EC 6.2.1.5). Catalysed by succinyl-CoA synthetase alpha subunit: sucD (TUM20985_10060); succinyl-CoA synthetase beta subunit: sucC (TUM20985_10050).
